# Aspartate Metabolism (SMP0386698)

Organism: Escherichia coli DORA_B_14
Category: Metabolite Pathway / Metabolic

## Reactions among these elements
1. Adenosine triphosphate + Citrulline + L-Aspartic acid => Adenosine monophosphate + Pyrophosphate + Argininosuccinic acid; catalysed by Argininosuccinate synthase, argininosuccinate synthase (argG)
2. 2 Argininosuccinic acid => Fumaric acid + L-Arginine; catalysed by Argininosuccinate lyase, argininosuccinate lyase (argH)
3. Adenosine triphosphate + L-Aspartic acid + Ammonia => Adenosine monophosphate + L-Asparagine + Pyrophosphate; catalysed by asparagine synthetase (asnA)
4. Adenosine triphosphate + L-Aspartic acid + L-Glutamine + Water => Adenosine monophosphate + Pyrophosphate + L-Asparagine + L-Glutamic acid; catalysed by asparagine synthetase II (asnB), asparagine synthetase B (asnB)
5. Guanosine triphosphate + Inosinic acid + L-Aspartic acid => Guanosine diphosphate + Phosphate + Adenylsuccinic acid; catalysed by adenylosuccinate synthase (purA)
6. Adenylsuccinic acid <=> Fumaric acid + Adenosine monophosphate; catalysed by Adenylosuccinate lyase, adenylosuccinate lyase 2 (purB), adenylosuccinate lyase
7. L-Aspartic acid + Water + Oxygen => Oxalacetic acid + Ammonia + Hydrogen peroxide; catalysed by L-aspartate oxidase (nadB)
8. L-Aspartic acid => Fumaric acid + Ammonia; catalysed by aspartate ammonia-lyase (aspA)
9. L-Aspartic acid => N-carbamoyl-L-aspartate; catalysed by aspartate carbamoyltransferase (pyrI, pyrB)
10. L-Aspartic acid + Oxoglutaric acid => Oxalacetic acid + L-Glutamic acid; catalysed by aspartate transaminase (aspC), Aspartate aminotransferase

## Proteins
Asparagine synthetase B [glutamine-hydrolyzing] (asnB, P22106); L-aspartate oxidase (nadB, P10902); Aspartate ammonia-lyase (aspA, P0AC38); Adenylosuccinate synthetase (purA, P0A7D4); Argininosuccinate synthase (argG, P0A6E4); Argininosuccinate lyase (argH, P11447); Aspartate carbamoyltransferase regulatory chain (pyrI, P0A7F3); Aspartate carbamoyltransferase catalytic chain (pyrB, P0A786); Aspartate aminotransferase (aspC, P00509); Aspartate--ammonia ligase (asnA, P00963); Adenylosuccinate lyase (purB, P0AB89)

## Compounds and other labels in the diagram
Adenosine monophosphate; Adenosine triphosphate; Adenylsuccinic acid; Ammonia; Argininosuccinic acid; Citrulline; Fumaric acid; Guanosine diphosphate; Guanosine triphosphate; Hydrogen peroxide; Inosinic acid; L-Arginine; L-Asparagine; L-Aspartic acid; L-Glutamic acid; L-Glutamine; N-carbamoyl-L-aspartate; NAD; Oxalacetic acid; Oxoglutaric acid; Oxygen; Phosphate; Pyrophosphate; Water

## Description
Aspartate is synthesized from and broken down to oxaloacetate, a TCA cycle intermediate, via a reversible transamination reaction with glutamate. This reaction is catalyzed by the aminotransferase AspC or TyrB. Aspartate is a component of proteins and is involved in many biosyntheses pathways like NAD biosynthesis and beta-alanine metabolism. Aspartate can also be synthesized from fumaric acid through an aspartate ammonia lyase. Aspartate also participates in the synthesis of L-asparagine through two different methods, either through aspartate ammonia ligase or asparagine synthetase B. Aspartate is also a precursor of fumaric acid. Again it has two possible ways of synthesizing it. First set of reactions follows an adenylo succinate synthetase that yields adenylsuccinic acid and then adenylosuccinate lyase in turns leads to fumaric acid. The second way is through argininosuccinate synthase that yields argininosuccinic acid and then argininosuccinate lyase in turns leads to fumaric acid.

## References
PMID 1973930, PMID 8905232, PMID 9278503, PMID 2841129, PMID 2187483, PMID 10425677, PMID 3541901, PMID 2987841, PMID 7610040, PMID 3058695, PMID 2123815, PMID 16738553, PMID 8265357, PMID 3912513, PMID 6364131, PMID 6302686, PMID 2459698, PMID 6300835, PMID 3897210, PMID 3521591